Organism: Chitinophaga arvensicola. Proteins placed by automatic annotation (unreviewed entries).

Sub-pathway: 1-deoxy-D-xylulose 5-phosphate from D-glyceraldehyde 3-phosphate and pyruvate
Step 1 of 1: 1-deoxy-D-xylulose-5-phosphate synthase (EC 2.2.1.7). Genes: dxs (SAMN04488122_1167, A0A1I0Q287)
  D-glyceraldehyde 3-phosphate + pyruvate + H(+) = 1-deoxy-D-xylulose 5-phosphate + CO2 [RHEA:12605]

Pathway: 1-deoxy-D-xylulose 5-phosphate biosynthesis (metabolic intermediate biosynthesis) in Chitinophaga arvensicola.
